MapMan bin: Coenzyme metabolism > iron-sulfur cluster assembly machinery > mitochondrial ISC system > transfer phase
Species: Triticum turgidum
Database: MapMan bin assignment (PLAZA 5.0)
Identifier: 7.11.2.2
Parent bin: Coenzyme metabolism > iron-sulfur cluster assembly machinery > mitochondrial ISC system
Child terms with annotated genes: Coenzyme metabolism > iron-sulfur cluster assembly machinery > mitochondrial ISC system > transfer phase > scaffold protein (NFU4/5) (2); Coenzyme metabolism > iron-sulfur cluster assembly machinery > mitochondrial ISC system > transfer phase > assembly factor (INDL) (2); Coenzyme metabolism > iron-sulfur cluster assembly machinery > mitochondrial ISC system > transfer phase > assembly factor (IBA57) (1); Coenzyme metabolism > iron-sulfur cluster assembly machinery > mitochondrial ISC system > transfer phase > chaperone (HSCA) (6); Coenzyme metabolism > iron-sulfur cluster assembly machinery > mitochondrial ISC system > transfer phase > chaperone (HSCB) (2)

Coenzyme metabolism > iron-sulfur cluster assembly machinery > mitochondrial ISC system > transfer phase > scaffold protein (NFU4/5) (2):
TRITD1Bv1G052140, TRITD1Av1G039680

Coenzyme metabolism > iron-sulfur cluster assembly machinery > mitochondrial ISC system > transfer phase > assembly factor (INDL) (2):
TRITD4Av1G182110 TRITD4Bv1G023380

Coenzyme metabolism > iron-sulfur cluster assembly machinery > mitochondrial ISC system > transfer phase > assembly factor (IBA57) (1):
TRITD7Av1G019550

Coenzyme metabolism > iron-sulfur cluster assembly machinery > mitochondrial ISC system > transfer phase > chaperone (HSCA) (6):
TRITD1Av1G180370, TRITD3Av1G191970, TRITD3Bv1G174600, TRITD4Bv1G207630, TRITD5Av1G160450, TRITD5Bv1G152350

Coenzyme metabolism > iron-sulfur cluster assembly machinery > mitochondrial ISC system > transfer phase > chaperone (HSCB) (2):
TRITD7Bv1G050820, TRITD7Av1G075140
